MDC1: predicted functional interactions
Reactome functional interaction network. Organism: Homo sapiens.

- MDC1 has a predicted functional interaction (classifier score) with ARID1A (0.90), ARID1B (0.88), ATAD5 (0.92), BRCA2 (0.90), CBX3 (0.88), CDC5L (0.90), CHD4 (0.89), CSNK2A1 (0.88), FANCD2 (0.91), HNRNPU (0.92), LIG3 (0.88), POLD1 (0.93), PRKDC (0.91), RECQL (0.89), RECQL5 (0.89), RFC2 (0.88), RFC4 (0.89), RFC5 (0.89), RPA1 (0.93), RPA2 (0.88), RPA3 (0.89), SFPQ (0.89), SMARCB1 (0.88), SMARCC1 (0.93), SMARCC2 (0.92), SMARCD1 (0.95), SMARCD2 (0.91), SMARCD3 (0.91), SMARCE1 (0.88), TOPBP1 (0.92), TRIP12 (0.88), TRRAP (0.89), UBR5 (0.88).